Chloroalkane and chloroalkene degradation - Salisediminibacterium beveridgei
KEGG pathway bbev00625
Organism: Salisediminibacterium beveridgei (Prokaryotes > Bacteria > Bacilli > Salisediminibacterium)
The steps and any description are KEGG's general ones. This genome's genes are matched to them by orthology.
Class: Metabolism > Xenobiotics biodegradation and metabolism

[Reactions]
- Chloroacetaldehyde => Chloroacetic acid. Chloroacetaldehyde + NAD+ + H2O <=> Chloroacetic acid + NADH + H+ (R05286, EC 1.2.1.3). Catalysed by aldehyde dehydrogenase (NAD+): BBEV_2357.
- trans-3-Chloro-2-propene-1-ol => trans-3-Chloroallyl aldehyde. trans-3-Chloro-2-propene-1-ol + NAD+ <=> trans-3-Chloroallyl aldehyde + NADH + H+ (R05233, EC 1.1.1.1). Catalysed by acetaldehyde dehydrogenase / alcohol dehydrogenase: adhE (BBEV_1607).
- trans-3-Chloroallyl aldehyde => trans-3-Chloroacrylic acid. trans-3-Chloroallyl aldehyde + H2O <=> trans-3-Chloroacrylic acid + 2 H+ (R05237, EC 1.2.1.3). Catalysed by aldehyde dehydrogenase (NAD+): BBEV_2357.
- cis-3-Chloro-2-propene-1-ol => cis-3-Chloroallyl aldehyde. cis-3-Chloro-2-propene-1-ol + NAD+ <=> cis-3-Chloroallyl aldehyde + NADH + H+ (R05234, EC 1.1.1.1). Catalysed by acetaldehyde dehydrogenase / alcohol dehydrogenase: adhE.
- cis-3-Chloroallyl aldehyde => cis-3-Chloroacrylic acid. cis-3-Chloroallyl aldehyde + H2O <=> cis-3-Chloroacrylic acid + 2 H+ (R05238, EC 1.2.1.3). Catalysed by aldehyde dehydrogenase (NAD+): BBEV_2357.
